Cofactor and Prosthetic Group Biosynthesis in Legionella birminghamensis CDC 1407 AL 14
Subsystem of EMBL GEMs Legionella birminghamensis CDC 1407 AL 14, a genome-scale metabolic model of Legionella birminghamensis CDC 1407 AL 14. It holds 99 reactions and 90 genes.
The model file names no subsystems; reactions are grouped by the subsystem or pathway that their identifiers have in BiGG, VMH, KEGG or MetaCyc, so a group may be only a fragment of its pathway.

- Chorismate + L-Glutamine → 4-amino-4-deoxychorismate + L-Glutamate in the cytosol. 4-amino-4-deoxychorismate synthase (EC 2.6.1.85), encoded by WP_058522738.1 and WP_058525011.1.
- 4-amino-4-deoxychorismate → 4-Aminobenzoate + H+ + Pyruvate in the cytosol. 4-aminobenzoate synthase (EC 4.1.3.38), encoded by WP_058522948.1 or WP_058524721.1.
- 4-Aminobenzoate + 6-hydroxymethyl-dihydropterin pyrophosphate → Dihydropteroate + Diphosphate in the cytosol. Dihydropteroate synthase (EC 2.5.1.15), encoded by WP_058523297.1.
- ATP + Dihydropteroate + L-Glutamate → ADP + 7,8-Dihydrofolate + H+ + Phosphate in the cytosol. Dihydrofolate synthase (EC 6.3.2.17), encoded by WP_058522721.1.
- 7,8-Dihydrofolate + H+ + NADPH ⇌ NADP+ + 5,6,7,8-Tetrahydrofolate in the cytosol. Dihydrofolate reductase (EC 1.5.1.3), encoded by WP_058522560.1.
- Glyceraldehyde 3-phosphate + H+ + Pyruvate → CO2 + 1-deoxy-D-xylulose 5-phosphate in the cytosol. 1-deoxy-D-xylulose 5-phosphate synthase (EC 2.2.1.7), no gene assigned.
- 1-deoxy-D-xylulose 5-phosphate + NAD+ + O-Phospho-4-hydroxy-L-threonine → CO2 + H+ + 2 H2O + NADH + Pyridoxine 5'-phosphate + Phosphate in the cytosol. Pyridoxine 5'-phosphate synthase, encoded by WP_058522463.1 and WP_058525104.1.
- O2 + Pyridoxine 5'-phosphate → Hydrogen peroxide + Pyridoxal 5'-phosphate in the cytosol. Pyridoxine 5'-phosphate oxidase (EC 1.4.3.5), encoded by WP_058523041.1 or WP_058523089.1 or WP_058523106.1.
- D-Alanine + Pyridoxal 5'-phosphate → Pyridoxamine 5'-phosphate + Pyruvate in the cytosol. D-alanine transaminase, encoded by WP_058524821.1.
- H2O + Pyridoxamine 5'-phosphate → Phosphate + Pyridoxamine in the cytosol. Hypothetical enyme (EC 3.1.3.74), no gene assigned.
- H2O + O2 + Pyridoxamine 5'-phosphate → Hydrogen peroxide + Ammonium + Pyridoxal 5'-phosphate in the cytosol. Pyridoxamine 5'-phosphate oxidase (EC 1.4.3.5), encoded by WP_058523041.1 or WP_058523089.1 or WP_058523106.1.
- L-Alanine + Pyridoxal 5'-phosphate → Pyridoxamine 5'-phosphate + Pyruvate in the cytosol. Alanine transaminase, encoded by WP_058524821.1.
- ATP + L-Cysteine + 1-deoxy-D-xylulose 5-phosphate + L-Tyrosine → 4-Methyl-5-(2-phosphoethyl)-thiazole + L-Alanine + AMP + CO2 + H+ + H2O + Diphosphate + 4-Hydroxy-benzyl alcohol in the cytosol. Thiazole phosphate synthesis, encoded by WP_083503194.1.
- 2-Methyl-4-amino-5-hydroxymethylpyrimidine diphosphate + 4-Methyl-5-(2-phosphoethyl)-thiazole + H+ → Diphosphate + Thiamin monophosphate in the cytosol. Thiamine-phosphate diphosphorylase (EC 2.5.1.3), encoded by WP_058523414.1 or WP_058523416.1.
- ATP + Thiamin monophosphate → ADP + Thiamine diphosphate in the cytosol. Thiamine-phosphate kinase (EC 2.7.4.16), encoded by WP_083503194.1.
- ATP + L-Cysteine + L-Glutamate → ADP + Gamma-L-Glutamyl-L-cysteine + H+ + Phosphate in the cytosol. Gamma-glutamylcysteine synthetase (EC 6.3.2.2), no gene assigned.
- ATP + Gamma-L-Glutamyl-L-cysteine + Glycine → ADP + Reduced glutathione + H+ + Phosphate in the cytosol. Glutathione synthetase (EC 6.3.2.3), encoded by WP_058523535.1.
- Oxidized glutathione + H+ + NADPH ⇌ 2 Reduced glutathione + NADP+ in the cytosol. Glutathione oxidoreductase (EC 1.8.1.7), encoded by WP_058525086.1.
- ATP + L-Glutamate + TRNA (Glu) → AMP + L-Glutamyl-tRNA(Glu) + Diphosphate in the cytosol. Glutamyl-tRNA synthetase (EC 6.1.1.24), encoded by WP_058523650.1.
- L-Glutamyl-tRNA(Glu) + H+ + NADPH → L-Glutamate 1-semialdehyde + NADP+ + TRNA (Glu) in the cytosol. Glutamyl-tRNA reductase (EC 1.2.1.70), encoded by WP_058522985.1 or WP_058523752.1.
- L-Glutamate 1-semialdehyde ⇌ 5-Amino-4-oxopentanoate in the cytosol. Glutamate-1-semialdehyde aminotransferase (EC 5.4.3.8), encoded by WP_058522931.1.
- 2 5-Amino-4-oxopentanoate → H+ + 2 H2O + Porphobilinogen in the cytosol. Porphobilinogen synthase (EC 4.2.1.24), encoded by WP_058524760.1.
- H2O + 4 Porphobilinogen → Hydroxymethylbilane + 4 Ammonium in the cytosol. Hydroxymethylbilane synthase (EC 4.3.1.8), encoded by WP_083503101.1.
- Hydroxymethylbilane → H2O + Uroporphyrinogen III in the cytosol. Uroporphyrinogen-III synthase (EC 4.2.1.75), encoded by WP_058523751.1.
- 4 H+ + Uroporphyrinogen III → 4 CO2 + Coproporphyrinogen III in the cytosol. Uroporphyrinogen decarboxylase (uroporphyrinogen III) (EC 4.1.1.37), encoded by WP_058523673.1.
- Coproporphyrinogen III + 2 H+ + O2 → 2 CO2 + 2 H2O + Protoporphyrinogen IX in the cytosol. Coproporphyrinogen oxidase (O2 required) (EC 1.3.3.3), encoded by WP_058522821.1.
- 1.5 O2 + Protoporphyrinogen IX → 3 H2O + Protoporphyrin in the cytosol. Protoporphyrinogen oxidase (aerobic) (EC 1.3.3.4), encoded by WP_058523757.1 or WP_083503077.1.
- Fe2+ + Protoporphyrin → 2 H+ + Protoheme in the cytosol. Ferrochelatase (EC 4.99.1.1), encoded by WP_058523761.1.
- Farnesyl diphosphate + H2O + Protoheme → Heme O + Diphosphate in the cytosol. Heme O synthase (EC 2.5.1.-), encoded by WP_058524737.1.
- 2 S-Adenosyl-L-methionine + Coproporphyrinogen III → 2 CO2 + 2 5'-Deoxyadenosine + 2 L-Methionine + Protoporphyrinogen IX in the cytosol. Oxygen Independent coproporphyrinogen-III oxidase (EC 1.3.99.22), encoded by WP_058522544.1.
- 5'-Deoxyadenosine + H2O → 5'-deoxyribose + Adenine in the cytosol. 5'-deoxyadenosine nuclosidase, no gene assigned.
- L-Glutamate + 2-Oxo-3-hydroxy-4-phosphobutanoate ⇌ 2-Oxoglutarate + O-Phospho-4-hydroxy-L-threonine in the cytosol. O-Phospho-4-hydroxy-L-threonine:2-oxoglutarate aminotransferase (EC 2.6.1.52), encoded by WP_083503144.1.
- 2-Demethylmenaquinol 8 + S-Adenosyl-L-methionine → S-Adenosyl-L-homocysteine + H+ + Menaquinol 8 in the cytosol. S-adenosylmethione:2-demthylmenaquinole methyltransferase (menaquinone 8) (EC 2.1.1.163), encoded by WP_058524358.1.
- L-Aspartate + H+ → Beta-Alanine + CO2 in the cytosol. Aspartate 1-decarboxylase (EC 4.1.1.15), encoded by WP_058522314.1.
- Beta-Alanine + ATP + (R)-Pantoate → AMP + H+ + (R)-Pantothenate + Diphosphate in the cytosol. Pantothenate synthase (EC 6.3.2.1), encoded by WP_058523825.1.
- ATP + (R)-Pantothenate → D-4'-Phosphopantothenate + ADP + H+ in the cytosol. Pantothenate kinase (EC 2.7.1.33), encoded by WP_058524019.1 or WP_083503095.1.
- D-4'-Phosphopantothenate + CTP + L-Cysteine → N-((R)-4-Phosphopantothenoyl)-L-cysteine + CMP + H+ + Diphosphate in the cytosol. Phosphopantothenate-cysteine ligase (EC 6.3.2.5), encoded by WP_058525187.1.
- N-((R)-4-Phosphopantothenoyl)-L-cysteine + H+ → CO2 + Pantetheine 4'-phosphate in the cytosol. Phosphopantothenoylcysteine decarboxylase (EC 4.1.1.36), encoded by WP_058525187.1.
- ATP + H+ + Pantetheine 4'-phosphate → Dephospho-CoA + Diphosphate in the cytosol. Pantetheine-phosphate adenylyltransferase (EC 2.7.7.3), encoded by WP_058523272.1.
- ATP + Dephospho-CoA → ADP + CoA + H+ in the cytosol. Dephospho-CoA kinase (EC 2.7.1.24), encoded by WP_058523401.1 or WP_058524051.1.
- L-Aspartate + Ubiquinone-8 → H+ + Iminoaspartate + Ubiquinol-8 in the cytosol. L-aspartate oxidase, encoded by WP_058522272.1.
- Dihydroxyacetone phosphate + Iminoaspartate → 2 H2O + Phosphate + Quinolinate in the cytosol. Quinolinate synthase (EC 2.5.1.72), encoded by WP_058522271.1.
- 2 H+ + 5-Phospho-alpha-D-ribose 1-diphosphate + Quinolinate → CO2 + Nicotinate D-ribonucleotide + Diphosphate in the cytosol. Nicotinate-nucleotide diphosphorylase (carboxylating) (EC 2.4.2.19), encoded by WP_058522275.1.
- L-Aspartate + Fumarate → H+ + Iminoaspartate + Succinate in the cytosol. L-aspartate oxidase (EC 1.5.99), encoded by WP_058522272.1.
- L-Aspartate + O2 → H+ + Hydrogen peroxide + Iminoaspartate in the cytosol. L-aspartate oxidase (EC 1.4.3.16), encoded by WP_058522272.1.
- L-Cysteine + Dethiobiotin → L-Alanine + Biotin + 2 H+ in the cytosol. Biotin synthase (ala-L producing), encoded by WP_058524054.1.
- Dethiobiotin + 2 Sulfur ⇌ Biotin + Hydrogen sulfide in the cytosol. Biotin synthase (EC 2.8.1.6), no gene assigned.
- S-Adenosyl-L-methionine + Dethiobiotin + Sulfur → Biotin + 5'-Deoxyadenosine + H+ + L-Methionine in the cytosol. Biotin synthase (EC 2.8.1.6), encoded by WP_058524054.1.
- D-Ribulose 5-phosphate → 3,4-dihydroxy-2-butanone 4-phosphate + Formate + H+ in the cytosol. 3,4-Dihydroxy-2-butanone-4-phosphate synthase (EC 4.1.99.12), encoded by WP_058522696.1 or WP_058524110.1.
- 4-(1-D-Ribitylamino)-5-aminouracil + 3,4-dihydroxy-2-butanone 4-phosphate → 6,7-Dimethyl-8-(1-D-ribityl)lumazine + 2 H2O + Phosphate in the cytosol. Riboflavin synthase (EC 2.5.1.78), encoded by WP_058522695.1 or WP_058524112.1 or (WP_058522695.1 and WP_058524112.1).
- 2 6,7-Dimethyl-8-(1-D-ribityl)lumazine → 4-(1-D-Ribitylamino)-5-aminouracil + Riboflavin in the cytosol. Riboflavin synthase (EC 2.5.1.9), encoded by WP_058522695.1 or WP_058524111.1 or WP_058524112.1 or (WP_058522695.1 and WP_058524112.1).
- ATP + Riboflavin → ADP + FMN + H+ in the cytosol. Riboflavin kinase (EC 2.7.1.26), encoded by WP_058523934.1 or WP_058524106.1.
- ATP + FMN + H+ → FAD + Diphosphate in the cytosol. FMN adenylyltransferase (EC 2.7.7.2), encoded by WP_058523934.1.
- FMN + H+ + NADPH → Reduced FMN + NADP+ in the cytosol. FMN reductase (EC 1.5.1.39), encoded by WP_058524243.1.
- H+ + O-Succinylbenzoyl-CoA → 1,4-dihydroxy-2-napthoyl-CoA + H2O in the cytosol. 1,4-dihydroxy-2-napthoyl-CoA synthase, no gene assigned.
- 1,4-dihydroxy-2-napthoyl-CoA + H2O → CoA + 1,4-Dihydroxy-2-naphthoate + H+ in the cytosol. 1,4-dihydroxy-2-napthoyl-CoA thioesterase, encoded by WP_058522420.1.
- 1,4-Dihydroxy-2-naphthoate + All-trans-Octaprenyl diphosphate → 2-Demethylmenaquinone 8 + CO2 + H+ + Diphosphate in the cytosol. 1,4-dihydroxy-2-naphthoate octaprenyltransferase, no gene assigned.
- 2-Demethylmenaquinone 8 + S-Adenosyl-L-methionine → S-Adenosyl-L-homocysteine + H+ + Menaquinone 8 in the cytosol. S-adenosylmethione:2-demethylmenaquinone methyltransferase, encoded by WP_058524358.1.
- L-Aspartate + Menaquinone 8 → H+ + Iminoaspartate + Menaquinol 8 in the cytosol. L-aspartate oxidase, encoded by WP_058522272.1.
- D-Erythrose 4-phosphate + H2O + NAD+ ⇌ 4-Phospho-D-erythronate + 2 H+ + NADH in the cytosol. Erythrose 4-phosphate dehydrogenase (EC 1.2.1.72), no gene assigned.
- 4-Phospho-D-erythronate + NAD+ ⇌ H+ + NADH + 2-Oxo-3-hydroxy-4-phosphobutanoate in the cytosol. Erythronate 4-phosphate (4per) dehydrogenase (EC 1.1.1.290), encoded by WP_058522265.1.
- FAD + H+ + NADH → FADH2 + NAD+ in the cytosol. FAD reductase (EC 1.5.1.45), encoded by WP_058523415.1 or WP_058524243.1.
- FADH2 + 2 Fe3+ → FAD + 2 Fe2+ + 2 H+ in the cytosol. Fe(III) reduction, encoded by WP_058524243.1.
- ATP + GDP → AMP + H+ + Guanosine 3',5'-bis(diphosphate) in the cytosol. GDP diphosphokinase (EC 2.7.6.5), encoded by WP_058522769.1 or WP_058523622.1.
- H2O + Guanosine 3',5'-bis(diphosphate) → GDP + Diphosphate in the cytosol. Guanosine-3',5'-bis(diphosphate) 3'-diphosphatase (EC 3.1.7.2), encoded by WP_058522884.1 or WP_058523622.1.
- Reduced glutathione + H2O → Cys-Gly + L-Glutamate in the periplasm. Glutathione hydralase (periplasmic) (EC 3.4.19, 3.4.19.13), encoded by WP_058523273.1.
- GTP + H2O → 2-Amino-4-hydroxy-6-(erythro-1,2,3-trihydroxypropyl)dihydropteridine triphosphate + Formate + H+ in the cytosol. GTP cyclohydrolase I (EC 3.5.4.16), encoded by WP_065232823.1 or WP_083503178.1.
- 2-Amino-4-hydroxy-6-(erythro-1,2,3-trihydroxypropyl)dihydropteridine triphosphate + H2O → Dihydroneopterin monophosphate + H+ + Diphosphate in the cytosol. Dihydroneopterin triphosphate pyrophosphatase (EC 3.6.1.67), encoded by WP_058522394.1 or WP_058522925.1 or WP_058523554.1 or WP_058523796.1 or WP_058524410.1.
- Dihydroneopterin monophosphate + H2O → Dihydroneopterin + Phosphate in the cytosol. Dihydroneopterin monophosphate dephosphorylase (EC 3.6.1.-), encoded by WP_058522394.1 or WP_058523554.1 or WP_058523796.1 or WP_058524410.1.
- Dihydroneopterin ⇌ 6-hydroxymethyl dihydropterin + Glycolaldehyde in the cytosol. Dihydroneopterin aldolase reversible (EC 4.1.2.25), encoded by WP_058523618.1.
- 6-hydroxymethyl dihydropterin + ATP → 6-hydroxymethyl-dihydropterin pyrophosphate + AMP + H+ in the cytosol. 6-hydroxymethyl-dihydropterin pyrophosphokinase (EC 2.7.6.3), encoded by WP_058522927.1.
- GTP + 3 H2O → 2,5-Diamino-6-(ribosylamino)-4-(3H)-pyrimidinone 5'-phosphate + Formate + 2 H+ + Diphosphate in the cytosol. GTP cyclohydrolase II (25drapp) (EC 3.5.4.25), encoded by WP_058522696.1.
- 2,5-Diamino-6-(ribosylamino)-4-(3H)-pyrimidinone 5'-phosphate + H+ + H2O → 5-Amino-6-(5'-phosphoribosylamino)uracil + Ammonium in the cytosol. Diaminohydroxyphosphoribosylaminopryrimidine deaminase (25drapp) (EC 3.5.4.26), encoded by WP_058522694.1.
- 5-Amino-6-(5'-phosphoribosylamino)uracil + H+ + NADPH → 5-Amino-6-(5'-phosphoribitylamino)uracil + NADP+ in the cytosol. 5-amino-6-(5-phosphoribosylamino)uracil reductase (EC 1.1.1.193), encoded by WP_058522694.1.
- 5-Amino-6-(5'-phosphoribitylamino)uracil + H2O → 4-(1-D-Ribitylamino)-5-aminouracil + Phosphate in the cytosol. Pyrimidine phosphatase (EC 3.1.3.-), no gene assigned.
- ATP + GTP → AMP + Guanosine 3'-diphosphate 5'-triphosphate + H+ in the cytosol. GTP diphosphokinase (EC 2.7.6.5), encoded by WP_058522769.1.
- Guanosine 3'-diphosphate 5'-triphosphate + H2O → GTP + Diphosphate in the cytosol. Guanosine 3'-diphosphate 5'-triphosphate 3'-diphosphatase (EC 3.1.7.2), encoded by WP_058522884.1 or WP_058523622.1.
- 4-Amino-5-hydroxymethyl-2-methylpyrimidine + ATP → 4-Amino-2-methyl-5-phosphomethylpyrimidine + ADP + H+ in the cytosol. Hydroxymethylpyrimidine kinase (ATP) (EC 2.7.1.49), encoded by WP_058523414.1 or WP_083503198.1.
- 4-Amino-2-methyl-5-phosphomethylpyrimidine + ATP → 2-Methyl-4-amino-5-hydroxymethylpyrimidine diphosphate + ADP in the cytosol. Phosphomethylpyrimidine kinase (EC 2.7.4.7), encoded by WP_058523414.1.
- Isopentenyl diphosphate ⇌ Dimethylallyl diphosphate in the cytosol. Isopentenyl-diphosphate D-isomerase (EC 5.3.3.2), encoded by WP_058524113.1.
- Dimethylallyl diphosphate + Isopentenyl diphosphate → Geranyl diphosphate + Diphosphate in the cytosol. Dimethylallyltranstransferase (EC 2.5.1.1), encoded by WP_058522875.1.
- Geranyl diphosphate + Isopentenyl diphosphate → Farnesyl diphosphate + Diphosphate in the cytosol. Geranyltranstransferase (EC 2.5.1.10), encoded by WP_058522875.1.
- Farnesyl diphosphate + 5 Isopentenyl diphosphate → All-trans-Octaprenyl diphosphate + 5 Diphosphate in the cytosol. Octaprenyl pyrophosphate synthase (EC 2.5.1.90), encoded by WP_058522912.1.
- 4-Hydroxybenzoate + All-trans-Octaprenyl diphosphate → 3-Octaprenyl-4-hydroxybenzoate + Diphosphate in the cytosol. Hydroxybenzoate octaprenyltransferase (EC 2.5.1.39), encoded by WP_058524042.1.
- 3-Octaprenyl-4-hydroxybenzoate + H+ → 2-Octaprenylphenol + CO2 in the cytosol. Octaprenyl-hydroxybenzoate decarboxylase (EC 4.1.1.98), encoded by WP_058523667.1 or WP_058524107.1 or WP_058524242.1 or (WP_058524107.1 and WP_058524242.1).
- 2-Octaprenylphenol + 0.5 O2 → 2-Octaprenyl-6-hydroxyphenol in the cytosol. 2-Octaprenylphenol hydroxylase, encoded by WP_058524356.1.
- Farnesyl diphosphate + 8 Isopentenyl diphosphate → 8 Diphosphate + Undecaprenyl diphosphate in the cytosol. Undecaprenyl diphosphate synthase (EC 2.5.1, 2.5.1.31, 2.5.1.), encoded by WP_083503047.1.
- 3-Methyl-2-oxobutanoate + H2O + 5,10-Methylenetetrahydrofolate → 2-Dehydropantoate + 5,6,7,8-Tetrahydrofolate in the cytosol. 3-methyl-2-oxobutanoate hydroxymethyltransferase (EC 2.1.2.11), encoded by WP_058523824.1.
- 2-Dehydropantoate + H+ + NADPH → NADP+ + (R)-Pantoate in the cytosol. 2-dehydropantoate 2-reductase (EC 1.1.1.169), no gene assigned.
- H2O + NAD+ → AMP + 2 H+ + NMN in the cytosol. NAD diphosphatase (EC 3.6.1.9), encoded by WP_058522295.1.
- ATP + H+ + NMN → NAD+ + Diphosphate in the cytosol. Nicotinamide-nucleotide adenylyltransferase (EC 2.7.7.18), encoded by WP_083503064.1.
- ATP + NAD+ → ADP + H+ + NADP+ in the cytosol. NAD kinase (EC 2.7.1.23), encoded by WP_058524419.1.
- ATP + Deamino-NAD+ + Ammonium → AMP + H+ + NAD+ + Diphosphate in the cytosol. NAD synthase (nh3) (EC 6.3.1.5), encoded by WP_058524649.1.
- ATP + Pyridoxal → ADP + H+ + Pyridoxal 5'-phosphate in the cytosol. Pyridoxal kinase (EC 2.7.1.35), no gene assigned.
- ATP + N Ribosylnicotinamide C11H15N2O5 → ADP + H+ + NMN in the cytosol. Ribosylnicotinamide kinase (EC 2.7.1.22), encoded by WP_058524656.1.
- [2Fe-2S] iron-sulfur cluster + S-Adenosyl-L-methionine + Dethiobiotin → [2Fe-1S] desulfurated iron-sulfur cluster + Biotin + 5'-Deoxyadenosine + H+ + L-Methionine in the cytosol. Biotin synthase, encoded by WP_058524054.1.
- [2Fe-1S] desulfurated iron-sulfur cluster + IscS with bound sulfur + IscU scaffold protein → 4 H+ + IscS sulfur acceptor protein + IscU with bound [2Fe-2S] cluster in the cytosol. ISC [2Fe-2S] regeneration, encoded by WP_058522996.1 and WP_058524016.1.
- L-Cysteine + IscS sulfur acceptor protein → L-Alanine + IscS with bound sulfur in the cytosol. ISC Cysteine desulfuration, encoded by WP_058524016.1.
- 4 H+ + IscU with bound [2Fe-2S] cluster → [2Fe-2S] iron-sulfur cluster + IscU scaffold protein in the cytosol. ISC [2Fe-2S] Transfer, encoded by WP_058522996.1 and WP_058524018.1.

Genes: WP_058522948.1, WP_058524721.1, WP_058522738.1, WP_058525011.1, WP_058524821.1, WP_058524358.1, WP_058522694.1, WP_058522314.1, WP_058522272.1, WP_058524054.1, WP_058522821.1, WP_058522544.1, WP_058522696.1, WP_058524110.1, WP_058522560.1, WP_058522721.1, WP_058522420.1, WP_058523618.1, WP_058523297.1, WP_058522875.1, WP_058522394.1, WP_058523554.1, WP_058523796.1, WP_058524410.1, WP_058522925.1, WP_058523401.1, WP_058524051.1, WP_058523415.1, WP_058524243.1, WP_058523761.1, WP_058523934.1, WP_058522931.1, WP_058522769.1, WP_058523622.1, WP_058522884.1, WP_058522985.1, WP_058523752.1, WP_058523650.1, WP_058525086.1, WP_058523273.1, WP_058523535.1, WP_065232823.1, WP_083503178.1, WP_058524042.1, WP_058524737.1, WP_083503101.1, WP_058523414.1, WP_083503198.1, WP_058522927.1, WP_058522996.1, WP_058524016.1, WP_058524018.1, WP_058524113.1, WP_058523824.1, WP_058522295.1, WP_058524419.1, WP_058524649.1, WP_083503064.1, WP_058522275.1, WP_058522912.1, WP_083503144.1, WP_058523667.1, WP_058524107.1, WP_058524242.1, WP_058524356.1, WP_058523825.1, WP_058523041.1, WP_058523089.1, WP_058523106.1, WP_058522463.1, WP_058525104.1, WP_058522265.1, WP_058524019.1, WP_083503095.1, WP_058524760.1, WP_058525187.1, WP_058523757.1, WP_083503077.1, WP_058523272.1, WP_058522271.1, WP_058524106.1, WP_058522695.1, WP_058524112.1, WP_058524111.1, WP_058524656.1, WP_083503194.1, WP_058523416.1, WP_083503047.1, WP_058523751.1, WP_058523673.1